EMBL GEMs Micromonospora inyonensis DSM 46123: Butanoate metabolism
Organism: Micromonospora inyonensis DSM 46123
4 reactions and 4 genes.
The model file names no subsystems; reactions are grouped by the subsystem or pathway that their identifiers have in BiGG, VMH, KEGG or MetaCyc, so a group may be only a fragment of its pathway.

- NAD+ + R R 2 3 Butanediol ⇌ H+ + NADH + R Acetoin in the cytosol. R R  butanediol dehydrogenase (EC 1.1.1.4), encoded by WP_091462241.1.
- NAD+ + R Acetoin → H+ + NADH + Diacetyl in the cytosol. Acetoin dehydrogenase (EC 1.1.1.303), encoded by WP_091459595.1.
- NADP+ + R Acetoin → H+ + NADPH + Diacetyl in the cytosol. Acetoin dehydrogenase, encoded by WP_091459595.1.
- CO2 + H2O ⇌ H+ + Bicarbonate in the cytosol. HCO3 equilibration reaction (EC 4.2.1.1), encoded by WP_091454015.1 or WP_091455691.1 (can also be spontaneous).

Genes: WP_091459595.1, WP_091462241.1, WP_091454015.1, WP_091455691.1